A KEGG organism pathway
Organism: Hafnia paralvei (Prokaryotes > Bacteria > Enterobacteria > Hafnia)
Genes are placed on KEGG's reference pathway by orthology. The organism may not use every step.
Only part of this genome's gene assignments is listed here.

Reaction sequence 1
1. L-Glutamate => gamma-L-Glutamyl-L-cysteine. ATP + L-Glutamate + L-Cysteine <=> ADP + Orthophosphate + gamma-L-Glutamyl-L-cysteine (R00894, EC 6.3.2.2). Catalysed by glutamate---cysteine ligase: AL518_00670.
2. gamma-L-Glutamyl-L-cysteine => Glutathione. ATP + gamma-L-Glutamyl-L-cysteine + Glycine <=> ADP + Orthophosphate + Glutathione (R00497, EC 6.3.2.3). Catalysed by glutathione synthase: AL518_02440.

Further reactions
- 5-Oxoproline => L-Glutamate. ATP + 5-Oxoproline + 2 H2O <=> ADP + Orthophosphate + L-Glutamate (R00251, EC 3.5.2.9). Catalysed by 5-oxoprolinase (ATP-hydrolysing) subunit A: AL518_18850; 5-oxoprolinase (ATP-hydrolysing) subunit B: AL518_18860; 5-oxoprolinase (ATP-hydrolysing) subunit C: AL518_18855.
- NADPH + Glutathione disulfide => NADP+ + Glutathione. 2 Glutathione + NADP+ <=> Glutathione disulfide + NADPH + H+ (R00115, EC 1.8.1.7). Catalysed by glutathione reductase (NADPH): AL518_05710.
- Glutathione => Cys-Gly + L-Glutamate. Glutathione + H2O <=> Cys-Gly + L-Glutamate (R00494, EC 3.4.19.13). Catalysed by gamma-glutamyltranspeptidase / glutathione hydrolase: ggt (AL518_18590).
- Cys-Gly => Glycine + L-Cysteine. Cys-Gly + H2O <=> L-Cysteine + Glycine (R00899, EC 3.4.11.1, 3.4.11.2, 3.4.11.23). Catalysed by leucyl aminopeptidase: AL518_07100, AL518_14190; aminopeptidase N: AL518_17250; PepB aminopeptidase: AL518_00250.
- Glutathione + L-Amino acid => (5-L-Glutamyl)-L-amino acid + Cys-Gly. Glutathione + L-Amino acid <=> Cys-Gly + (5-L-Glutamyl)-L-amino acid (R01262, EC 2.3.2.2). Catalysed by gamma-glutamyltranspeptidase / glutathione hydrolase: ggt.
- Spermidine + Glutathione => Glutathionylspermidine. ATP + Glutathione + Spermidine <=> ADP + Orthophosphate + Glutathionylspermidine (R01917, EC 6.3.1.8). Catalysed by glutathionylspermidine amidase/synthetase: AL518_07170.
- Glutathionylspermidine => Spermidine + Glutathione. Glutathionylspermidine + H2O <=> Glutathione + Spermidine (R01918, EC 3.5.1.78). Catalysed by glutathionylspermidine amidase/synthetase: AL518_07170.
- RX + Glutathione => R-S-Glutathione. RX + Glutathione <=> Halide + R-S-Glutathione (R03522, EC 2.5.1.18). Catalysed by glutathione S-transferase: AL518_02865, AL518_11390, AL518_14560.
- R-S-Glutathione => R-S-Cysteinylglycine + L-Glutamate. R-S-Glutathione + H2O <=> R-S-Cysteinylglycine + L-Glutamate (R03916, EC 2.3.2.2). Catalysed by gamma-glutamyltranspeptidase / glutathione hydrolase: ggt.
- R-S-Cysteinylglycine => S-Substituted L-cysteine + Glycine. R-S-Cysteinylglycine + H2O <=> S-Substituted L-cysteine + Glycine (R04951, EC 3.4.11.1, 3.4.11.2, 3.4.11.23). Catalysed by leucyl aminopeptidase: AL518_07100, AL518_14190; aminopeptidase N: AL518_17250; PepB aminopeptidase: AL518_00250.
- Glutathione <=> Cys-Gly + 5-Oxoproline (R11861, EC 4.3.2.7). Catalysed by glutathione-specific gamma-glutamylcyclotransferase: AL518_16930.
- Glutathione => Glutathione disulfide. 2 Glutathione + ROOH <=> Glutathione disulfide + H2O + ROH (R12578, EC 1.11.1.27). Catalysed by glutathione-dependent peroxiredoxin: AL518_04080.
- NADP+ => NADPH. Isocitrate + NADP+ <=> 2-Oxoglutarate + CO2 + NADPH + H+ (R00267, EC 1.1.1.42). Catalysed by isocitrate dehydrogenase: AL518_15625.
- NADP+ => NADPH. 6-Phospho-D-gluconate + NADP+ <=> D-Ribulose 5-phosphate + CO2 + NADPH + H+ (R01528, EC 1.1.1.44). Catalysed by 6-phosphogluconate dehydrogenase: AL518_12470.
- NADP+ => NADPH. beta-D-Glucose 6-phosphate + NADP+ <=> D-Glucono-1,5-lactone 6-phosphate + NADPH + H+ (R02736, EC 1.1.1.363, 1.1.1.49). Catalysed by glucose-6-phosphate 1-dehydrogenase: zwf (AL518_15950).
- L-Ornithine => Putrescine. L-Ornithine <=> Putrescine + CO2 (R00670, EC 4.1.1.17). Catalysed by ornithine decarboxylase: speF (AL518_02855).

The pathway described above: Glutathione metabolism - Hafnia paralvei
KEGG pathway hpar00480
Class: Metabolism > Metabolism of other amino acids

Modules complete in this genome
- Glutathione biosynthesis, glutamate => glutathione (M00118)
